A KEGG organism pathway
Organism: Cynoglossus semilaevis (tongue sole) (Eukaryotes > Animals > Fishes > other Teleostei)
The steps and any description are KEGG's general ones. This genome's genes are matched to them by orthology.

[Interactions and regulation (reference wiring, genes placed by orthology)]
- trh activates trhra.
- trhra activates gna15.1 group (gna15.1, gnb1a, gnb1b, gnb2, gnb3a, gnb4, gnb5b, gnb5a, gng3, gng4, gng5, gng7, gng8, gng10, gng12a, gng13, gng13b, gngt1, gngt2b, 103390419 [GNAQ], 103390421 [GNAQ], 103397199 [GNAQ], 103397278 [GNAQ], 103398708 [GNAQ], 103379958 [GNA11], 103398707 [GNA14], 103393771 [GNB3], 103380677 [GNG2], 103393583 [GNG5], 103396358 [GNG5], 103392942 [GNG12]).
- gna15.1 group activates plcb1 group (plcb1, plcb4b, plcb3, plcb2, 103387749 [PLCB]).
- nppa activates npr1a.
- npr1a activates 3',5'-Cyclic GMP.
- 3',5'-Cyclic GMP activates prkg1b group (prkg1b, prkg1, prkg3, prkg2l, prkg2).
- Urodilatin activates npr1a.
- ghrh activates ghrhrl.
- ghrhrl activates gnas group (gnas, gnb1a, gnb1b, gnb2, gnb3a, gnb4, gnb5b, gnb5a, gng3, gng4, gng5, gng7, gng8, gng10, gng12a, gng13, gng13b, gngt1, gngt2b, 103386688 [GNAS], 103393771 [GNB3], 103380677 [GNG2], 103393583 [GNG5], 103396358 [GNG5], 103392942 [GNG12]).
- gnas group activates adcy2a group (adcy2a, adcy3b, adcy3a, adcy5, adcy6, adcy7, adcy8, adcy9a, adcy9b, 103396283 [ADCY1], 103399855 [ADCY1], 103394729 [ADCY2], 103384541 [ADCY4], 103384589 [ADCY6], 103380838 [ADCY8]).
- adcy2a group activates 3',5'-Cyclic AMP.
- 3',5'-Cyclic AMP activates prkacba/prkacaa/prkacbb.
- sst1.2/sst1.1/sst5 activates sst3b/103399311 [SSTR1]/103392947 [SSTR5].
- sst3b/103399311 [SSTR1]/103392947 [SSTR5] activates gnai1 group (gnai1, gnb1a, gnb1b, gnb2, gnb3a, gnb4, gnb5b, gnb5a, gng3, gng4, gng5, gng7, gng8, gng10, gng12a, gng13, gng13b, gngt1, gngt2b, 103380169 [GNAI], 103384812 [GNAI], 103385718 [GNAI], 103385912 [GNAI], 103378722 [GNAO], 103379541 [GNAO], 103393771 [GNB3], 103380677 [GNG2], 103393583 [GNG5], 103396358 [GNG5], 103392942 [GNG12]).
- gnai1 group inhibits adcy2a group.
- crh group (crh, ucn1, ucn3l, 103398756 [CRH], 103386187 [UCN2_3]) activates crhr2/103381624 [CRHR1].
- crhr2/103381624 [CRHR1] activates gna15.1 group, gnai1 group and gnas group.
- nppb activates npr1a.
- nppal/nppcl/nppc activates npr2/103390085 [NPR2]/103393289 [NPR2].
- npr2/103390085 [NPR2]/103393289 [NPR2] activates 3',5'-Cyclic GMP.
- L-Noradrenaline/L-Adrenaline activates adra1aa group (adra1aa, adra1b, adra1d, 103389308 [ADRA1A], 103395768 [ADRA1B]), adra2a group (adra2a, adra2b, 103387643 [ADRA2A], 103387343 [ADRA2C]) and adrb1/adrb3a.
- adrb1/adrb3a activates gnas group and gnai1 group.
- adra2a group activates gnai1 group.
- adra1aa group activates gna15.1 group.
- hcrt activates hcrtr2.
- hcrtr2 activates gna15.1 group and gnas group.
- agt activates agtr1b and 103391362 [AGTR2].
- 103391362 [AGTR2] activates gnai1 group.
- gnai1 group activates nos1/103396877 [NOS1].
- agtr1b activates gna15.1 group.
- hamp inhibits slc40a1/103388403 [SLC40A1].
- Dopamine activates drd1b/drd5a, drd2a group (drd2a, drd3, 103380303 [DRD2], 103384452 [DRD4]) and the complex of drd1b + drd2a/103380303 [DRD2].
- drd2a group activates gnai1 group.
- drd1b/drd5a activates gnas group.
- drd1b activates gna15.1 group.
- drd1b binds drd2a/103380303 [DRD2].
- pmch/pmchl activates mchr1a/mchr2b.
- mchr1a/mchr2b activates gna15.1 group and gnai1 group.
- 103397660 [OXT] activates oxtrb/oxtra.
- oxtrb/oxtra activates gna15.1 group.
- avp activates avpr1aa/avpr1a and avpr2b.1.
- avpr2b.1 activates gna15.1 group.
- avpr1aa/avpr1a activates gnas group.
- igf1/igf3/igf2b activates igf1rb.
- igf1rb activates irs4b/irs2b.
- irs4b/irs2b activates pik3cb group (pik3cb, pik3cd, pik3ca, pik3r1, pik3r2, pik3r3b, 103396148 [PIK3CA_B_D], 103394768 [PIK3R1_2_3], 103395817 [PIK3R1_2_3], 103398008 [PIK3R1_2_3]).
- ins activates insra/103393515 [INSR].
- insra/103393515 [INSR] activates irs4b/irs2b.
- gcgb/103389444 [GCG] activates gcgra/103381718 [GCGR].
- gcgra/103381718 [GCGR] activates gnas group and gna15.1 group.
- penka group (penka, pdyn, pnoca, pnocb, 103399575 [PNOC]) activates oprk1 group (oprk1, oprm1, oprl1, 103377458 [OPRK1]).
- oprk1 group activates gna15.1 group and gnai1 group.
- tshba/cga activates tshr.
- tshr activates gnas group and gna15.1 group.
- smtla/gh1 activates ghra/103389092 [GHR].
- ghra/103389092 [GHR] activates jak2a/103397589 [JAK2].
- jak2a/103397589 [JAK2] activates stat5a/103381659 [STAT5B].
- beta-Endorphin activates oprk1 group.
- iapp activates calcr group (calcr, ramp1, 103382230 [RAMP1], 103389557 [RAMP1], 103376926 [RAMP3]).
- calcr group activates gnas group.
- epoa activates epor.
- epor activates jak2a/103397589 [JAK2].
- lhb/cga activates fshr/103387286 [LHCGR].
- fshr/103387286 [LHCGR] activates gnas group and gna15.1 group.
- alpha-Melanotropin/beta-Melanotropin/gamma-Melanotropin activates mc1r group (mc1r, mc2r, 103377490 [MC4R], 103388888 [MC5R]).
- mc1r group activates gnas group, gnai1 group and gna15.1 group.
- Corticotropin activates mc1r group.
- 3',5'-Cyclic AMP activates rapgef3/rapgef4a/103395904 [RAPGEF4].
- gucy2cb/gucy2ca activates 3',5'-Cyclic GMP.
- gna12a group (gna12a, gna13b, gnb1a, gnb1b, gnb2, gnb3a, gnb4, gnb5b, gnb5a, gng3, gng4, gng5, gng7, gng8, gng10, gng12a, gng13, gng13b, gngt1, gngt2b, 103381794 [GNA13], 103393771 [GNB3], 103380677 [GNG2], 103393583 [GNG5], 103396358 [GNG5], 103392942 [GNG12]) activates rhoaa group (rhoaa, rhoab, 103385138 [RHOA], 103385834 [RHOA], 103386563 [RHOA]).
- prl2/prl/103380354 [PRL] activates prlra.
- prlra activates jak2a/103397589 [JAK2].
- jak2a/103397589 [JAK2] activates stat3/stat5a/103381659 [STAT5B].
- Triiodothyronine activates thrb/103381858 [THRA]/103393667 [THRA].
- calca/calcb activates calcr.
- calcr activates gnas group, gnai1 group and gna15.1 group.
- Triiodothyronine activates itgav/itgb3b/itgb3a.
- itgav/itgb3b/itgb3a activates plcb1 group and src/103386740 [SRC].
- Thyroxine activates itgav/itgb3b/itgb3a.
- Calcitonin gene-related peptide 1/Calcitonin gene-related peptide 2 activates calcr.
- Estradiol-17beta activates esr1 group (esr1, esr2a, esr2b, 103382744 [ESR2]).
- esr1 group activates src/103386740 [SRC].
- src/103386740 [SRC] activates pik3cb group.
- smad1/smad5/smad9 activates smad4a/smad10a/103397887 [SMAD4].
- pthlha/103380575 [PTHLH] activates pth3r/pth1r.
- pth3r/pth1r activates gna15.1 group and gnas group.
- lepb activates lepr.
- lepr activates jak2a/103397589 [JAK2].
- thpo activates mpl.
- mpl activates jak2a/103397589 [JAK2].
- adipor2/adipor1a activates appl1.
- appl1 activates stk11.

[Genes]
- pik3cb (103378227): phosphatidylinositol 4,5-bisphosphate 3-kinase catalytic subunit beta isoform isoform X1 [K00922; EC 2.7.1.153]
- pik3cd (103385041): phosphatidylinositol 4,5-bisphosphate 3-kinase catalytic subunit delta isoform [K00922; EC 2.7.1.153]
- 103396148: LOW QUALITY PROTEIN: phosphatidylinositol 4,5-bisphosphate 3-kinase catalytic subunit alpha isoform-like [K00922; EC 2.7.1.153]
- pik3ca (103396566): phosphatidylinositol 4,5-bisphosphate 3-kinase catalytic subunit alpha isoform [K00922; EC 2.7.1.153]
- pik3r1 (103390039): phosphatidylinositol 3-kinase regulatory subunit alpha isoform X1 [K02649]
- 103394768: phosphatidylinositol 3-kinase regulatory subunit gamma-like [K02649]
- 103395817: phosphatidylinositol 3-kinase regulatory subunit gamma-like isoform X1 [K02649]
- pik3r2 (103395882): phosphatidylinositol 3-kinase regulatory subunit gamma-like [K02649]
- 103398008: phosphatidylinositol 3-kinase regulatory subunit alpha-like [K02649]
- pik3r3b (103399010): phosphatidylinositol 3-kinase regulatory subunit gamma isoform X1 [K02649]
- 103389308: alpha-1A adrenergic receptor-like [K04135]
- adra1aa (103397722): alpha-1A adrenergic receptor-like [K04135]
- adra1b (103391200): alpha-1B adrenergic receptor isoform X1 [K04136]
- 103395768: alpha-1B adrenergic receptor-like [K04136]
- adra1d (103383807): alpha-1D adrenergic receptor [K04137]
- adra2a (103384070): adrenergic receptor alpha-2A [K04138]
- 103387643: adrenergic receptor alpha-2A [K04138]
- adra2b (103397793): alpha-2B adrenergic receptor-like [K04139]
- 103387343: alpha-2 adrenergic receptor-like [K04140]
- adrb1 (103381516): adrenergic receptor beta-1 [K04141]
- adrb3a (103398145): adrenergic receptor beta-3 [K04143]
- drd1b (103394856): D(1)-like dopamine receptor [K04144]
- drd2a (103378413): dopamine receptor D2 [K04145]
- 103380303: dopamine receptor D2 [K04145]
- drd3 (103377231): dopamine receptor D3 [K04146]
- 103384452: histamine H2 receptor-like [K04147]
- agtr1b (103377268): type-1 angiotensin II receptor [K04166]
- 103391362: angiotensin II receptor type 2 [K04167]
- mc1r (103379178): melanocortin 1 receptor [K04199]
- mc2r (103388887): melanocortin 2 receptor [K04200]
- 103377490: melanocortin 4 receptor [K04202]
- 103388888: melanocortin 5 receptor [K04203]
- 103377458: kappa-type opioid receptor [K04214]
- oprk1 (103396420): kappa-type opioid receptor [K04214]
- oprm1 (103387087): mu-type opioid receptor [K04215]
- oprl1 (103385149): nociceptin receptor [K04216]
- 103399311: somatostatin receptor 1 [K04217]
- sst3b (103383448): LOW QUALITY PROTEIN: somatostatin receptor type 5 [K04219]
- 103392947: somatostatin receptor 5 [K04221]
- avpr1aa (103380287): arg8-vasotocin receptor-like [K04226]
- avpr1a (103382543): vasopressin V1a receptor [K04226]
- avpr2b.1 (103386276): vasopressin V2 receptor-like [K04228]
- oxtrb (103385739): oxytocin receptor [K04229]
- oxtra (103385899): oxytocin receptor [K04229]
- hcrtr2 (103387444): hypocretin (orexin) receptor 2 [K04239]
- fshr (103381541): lutropin-choriogonadotropic hormone receptor [K04248]
- 103387286: lutropin-choriogonadotropic hormone receptor [K04248]
- tshr (103380719): thyrotropin receptor [K04249]
- trhra (103388667): thyrotropin-releasing hormone receptor-like [K04282]
- mchr1a (103383594): melanin-concentrating hormone receptor 1 [K04320]
- prkacba (103392208): cAMP-dependent protein kinase catalytic subunit beta isoform X1 [K04345; EC 2.7.11.11]
- prkacaa (103392719): cAMP-dependent protein kinase catalytic subunit alpha isoform X1 [K04345; EC 2.7.11.11]
- prkacbb (103396312): cAMP-dependent protein kinase catalytic subunit beta isoform X1 [K04345; EC 2.7.11.11]
- gna12a (103383240): LOW QUALITY PROTEIN: guanine nucleotide-binding protein subunit alpha-12 [K04346]
- 103392942: guanine nucleotide-binding protein G(I)/G(S)/G(O) subunit gamma-12-like [K04347]
- gng12a (103396088): guanine nucleotide-binding protein G(I)/G(S)/G(O) subunit gamma-12 [K04347]
- rapgef4a (103391849): rap guanine nucleotide exchange factor 4-like [K04351]
- 103395904: rap guanine nucleotide exchange factor 4-like isoform X1 [K04351]
- jak2a (103389123): tyrosine-protein kinase JAK2 [K04447; EC 2.7.10.2]
- 103397589: tyrosine-protein kinase JAK2-like [K04447; EC 2.7.10.2]
- smad4a (103390155): mothers against decapentaplegic homolog 4-like [K04501]
- smad10a (103394304): LOW QUALITY PROTEIN: mothers against decapentaplegic homolog 4-like [K04501]
- 103397887: mothers against decapentaplegic homolog 4-like [K04501]
- rhoaa (103384870): rho-related GTP-binding protein RhoA-C [K04513]
- rhoab (103385009): rho-related GTP-binding protein RhoA-B [K04513]
- 103385138: rho-related GTP-binding protein RhoA-D [K04513]
- 103385834: transforming protein RhoA [K04513]
- 103386563: rho-related GTP-binding protein RhoA-D [K04513]
- ins (103395680): insulin [K04526]
- 103393515: insulin receptor-like [K04527; EC 2.7.10.1]
- insra (103396460): insulin receptor-like [K04527; EC 2.7.10.1]
- 103378722: guanine nucleotide-binding protein G(o) subunit alpha [K04534]
- 103379541: guanine nucleotide-binding protein G(o) subunit alpha-like [K04534]
- gnb1a (103384771): guanine nucleotide-binding protein G(I)/G(S)/G(T) subunit beta-1 [K04536]
- gnb1b (103385643): guanine nucleotide-binding protein G(I)/G(S)/G(T) subunit beta-1-like [K04536]
- gnb2 (103395411): guanine nucleotide-binding protein G(I)/G(S)/G(T) subunit beta-2 [K04537]
- gnb4 (103393070): guanine nucleotide-binding protein subunit beta-4 isoform X1 [K04538]
- gnb5b (103379425): guanine nucleotide-binding protein subunit beta-5-like [K04539]
- gnb5a (103380486): guanine nucleotide-binding protein subunit beta-5 [K04539]
- gng3 (103394744): guanine nucleotide-binding protein G(I)/G(S)/G(O) subunit gamma-3 [K04540]
- gng4 (103387615): guanine nucleotide-binding protein G(I)/G(S)/G(O) subunit gamma-4 [K04541]
- gng5 (103392279): guanine nucleotide-binding protein G(I)/G(S)/G(O) subunit gamma-5 [K04542]
- 103393583: guanine nucleotide-binding protein G(I)/G(S)/G(O) subunit gamma-5-like [K04542]
- 103396358: guanine nucleotide-binding protein G(I)/G(S)/G(O) subunit gamma-5-like [K04542]
- gng7 (103379179): guanine nucleotide-binding protein G(I)/G(S)/G(O) subunit gamma-7 [K04543]
- gng8 (103395723): guanine nucleotide-binding protein G(I)/G(S)/G(O) subunit gamma-8 [K04544]
- gng10 (103390411): guanine nucleotide-binding protein G(I)/G(S)/G(O) subunit gamma-10 [K04545]
- gng13 (103383621): guanine nucleotide-binding protein G(I)/G(S)/G(O) subunit gamma-13 [K04547]
- gng13b (103393629): guanine nucleotide-binding protein G(I)/G(S)/G(O) subunit gamma-13 [K04547]
- gngt1 (103394146): guanine nucleotide-binding protein G(T) subunit gamma-T1 [K04548]
- gngt2b (103381817): guanine nucleotide-binding protein G(I)/G(S)/G(O) subunit gamma-T2 [K04549]
- calcr (103394144): calcitonin receptor [K04576]
- 103381624: corticotropin releasing hormone receptor 1 [K04578]
- crhr2 (103396399): corticotropin releasing hormone receptor 2 [K04579]
- 103381718: glucagon receptor [K04583]
- gcgra (103392736): glucagon receptor [K04583]
- ghrhrl (103398124): growth hormone releasing hormone receptor [K04584]
- pth3r (103381602): parathyroid hormone receptor 1 [K04585]
- pth1r (103396387): parathyroid hormone receptor 1 [K04585]
- 103380169: guanine nucleotide-binding protein G(i) subunit alpha-1 [K04630]
- gnai1 (103382723): guanine nucleotide-binding protein G(i) subunit alpha-1 isoform X1 [K04630]
- 103384812: guanine nucleotide-binding protein G(k) subunit alpha [K04630]
- 103385718: guanine nucleotide-binding protein G(i) subunit alpha-2 [K04630]
- 103385912: guanine nucleotide-binding protein G(i) subunit alpha-2 [K04630]
- gnas (103384508): guanine nucleotide-binding protein G(s) subunit alpha isoform X1 [K04632]
- 103386688: guanine nucleotide-binding protein G(s) subunit alpha-like [K04632]
- 103390419: guanine nucleotide-binding protein subunit alpha-14-like isoform X1 [K04634]
- 103390421: guanine nucleotide-binding protein G(q) subunit alpha-like [K04634]
- 103397199: guanine nucleotide-binding protein G(q) subunit alpha-like isoform X1 [K04634, K04635]
- 103397278: guanine nucleotide-binding protein G(q) subunit alpha-like [K04634]
- 103398708: guanine nucleotide-binding protein G(q) subunit alpha [K04634]
- 103379958: guanine nucleotide-binding protein G(q) subunit alpha-like [K04635]
- 103398707: guanine nucleotide-binding protein subunit alpha-14 [K04636]
- gna15.1 (103397183): guanine nucleotide-binding protein subunit alpha-15 [K04637]
- 103381794: guanine nucleotide-binding protein subunit alpha-13-like [K04639]
- gna13b (103393488): guanine nucleotide-binding protein subunit alpha-13 [K04639]
- amh (103376633): muellerian-inhibiting factor [K04665]
- bmpr1a (103386953): bone morphogenetic protein receptor type-1A [K04673; EC 2.7.11.30]
- acvr1l (103380097): activin receptor type-1-like [K04675; EC 2.7.11.30]
- acvr1 (103392173): activin receptor type-1 [K04675; EC 2.7.11.30]
- smad1 (103383345): mothers against decapentaplegic homolog 1 [K04676]
- stat3 (103393170): signal transducer and activator of transcription 3 isoform X1 [K04692]
- mchr2b (103391252): melanin-concentrating hormone receptor 2 [K05054]
- lepr (103395564): leptin receptor isoform X1 [K05062]
- epor (103393663): LOW QUALITY PROTEIN: erythropoietin receptor-like [K05079]
- 103389092: growth hormone receptor [K05080]
- ghra (103397680): growth hormone receptor precursor [K05080]
- prlra (103390274): prolactin receptor [K05081]
- mpl (103396170): thrombopoietin receptor [K05082]
- igf1rb (103379307): insulin-like growth factor 1 receptor [K05087; EC 2.7.10.1]
- 103384342: gastrin/cholecystokinin-like peptide [K05226]
- ccka (103388299): cholecystokinin [K05226]
- 103394486: cholecystokinin-like [K05226]
- 103380837: pro-opiomelanocortin-like [K05228]
- 103389827: pro-opiomelanocortin-like [K05228]
- 103393769: pro-opiomelanocortin-like [K05228]
- pmch (103382576): pro-MCH 2-like [K05229]
- pmchl (103389031): pro-MCH-like [K05229]
- sst1.2 (103378333): somatostatin-2-like [K05237]
- sst1.1 (103378379): somatostatin-1-like [K05237]
- sst5 (103386739): somatostatin-like [K05237]
- avp (103397666): vasotocin-neurophysin VT 1-like [K05242]
- 103397660: isotocin-neurophysin IT 1-like [K05243]
- hcrt (103393175): orexin isoform X2 [K05246]
- 103398633: gonadotropin subunit beta-1-like [K05250]
- tshba (103386559): thyrotropin subunit beta-like [K05251]
- gnrh2 (103386632): progonadoliberin-2 [K05252]
- gnrh3 (103387652): progonadoliberin-3 [K05252]
- trh (103385489): thyrotropin releasing hormone [K05253]
- crh (103377128): corticoliberin [K05256]
- 103398756: corticoliberin-like [K05256]
- ucn3l (103382752): uncharacterized protein LOC103382752 [K05257]
- 103386187: urocortin-3 [K05257]
- 103389444: glucagon-1-like [K05259]
- gcgb (103392155): glucagon [K05259]
- ghrh (103386346): growth hormone releasing hormone precursor [K05260]
- vip (103387011): VIP peptides [K05264]
- mlnr (103378047): motilin receptor [K05266]
- prlh (103376971): prolactin-releasing peptide [K05269]
- lepb (103382678): LOW QUALITY PROTEIN: leptin-B-like [K05424]
- epoa (103391052): erythropoietin [K05437]
- smtla (103377636): somatolactin-like [K05438]
- gh1 (103387754): somatotropin-like precursor [K05438]
- 103380354: prolactin-like [K05439]
- prl2 (103383000): prolactin-like [K05439]
- prl (103393669): prolactin-like [K05439]
- igf1 (103382578): insulin-like growth factor I precursor [K05459]
- igf3 (103384875): insulin-like growth factor I [K05459]
- 103381858: thyroid hormone receptor alpha-B [K05547]
- 103393667: thyroid hormone receptor alpha [K05547]
- src (103385228): proto-oncogene tyrosine-protein kinase Src isoform X1 [K05704; EC 2.7.10.2]
- 103386740: proto-oncogene tyrosine-protein kinase Src-like isoform X1 [K05704; EC 2.7.10.2]
- drd5a (103386303): dopamine receptor D5 [K05840]
- plcb1 (103381058): 1-phosphatidylinositol 4,5-bisphosphate phosphodiesterase beta-1 isoform X1 [K05858; EC 3.1.4.11]
- plcb4b (103381059): 1-phosphatidylinositol 4,5-bisphosphate phosphodiesterase beta-4 isoform X1 [K05858; EC 3.1.4.11]
- plcb3 (103385127): 1-phosphatidylinositol 4,5-bisphosphate phosphodiesterase beta-3 [K05858; EC 3.1.4.11]
- 103387749: LOW QUALITY PROTEIN: 1-phosphatidylinositol 4,5-bisphosphate phosphodiesterase beta-1-like [K05858; EC 3.1.4.11]
- plcb2 (103389807): 1-phosphatidylinositol 4,5-bisphosphate phosphodiesterase beta-2 [K05858; EC 3.1.4.11]
- itgav (103392367): integrin alpha-V [K06487]
- itgb3b (103381463): integrin beta-3 [K06493]
- itgb3a (103393124): LOW QUALITY PROTEIN: integrin beta-3-like [K06493]
- thpo (103396086): uncharacterized protein LOC103396086 [K06854]
- irs4b (103386201): insulin receptor substrate 2-B-like [K07187]
- irs2b (103392135): insulin receptor substrate 2 [K07187]
- adipor2 (103382782): adiponectin receptor [K07297]
- adipor1a (103386034): adiponectin receptor [K07297]
- stk11 (103395954): serine/threonine-protein kinase STK11 [K07298; EC 2.7.11.1]
- prkg1b (103382239): cGMP-dependent protein kinase 1 [K07376; EC 2.7.11.12]
- prkg1 (103387682): cGMP-dependent protein kinase 1 isoform X2 [K07376; EC 2.7.11.12]
- gnb3a (103388022): guanine nucleotide-binding protein G(I)/G(S)/G(T) subunit beta-3 [K07825]
- 103393771: guanine nucleotide-binding protein G(I)/G(S)/G(T) subunit beta-3-like isoform X1 [K07825]
- 103380677: guanine nucleotide-binding protein G(I)/G(S)/G(O) subunit gamma-2 [K07826]
- rapgef3 (103385263): Rap guanine nucleotide exchange factor 3 [K08014]
- iapp (103382941): islet amyloid polypeptide [K08039]
- 103396283: adenylate cyclase type 1-like isoform X1 [K08041; EC 4.6.1.1]
- 103399855: adenylate cyclase type 1-like [K08041; EC 4.6.1.1]
- adcy2a (103388319): adenylate cyclase type 2-like [K08042; EC 4.6.1.1]
- 103394729: adenylate cyclase type 2-like [K08042; EC 4.6.1.1]
- adcy3b (103380791): adenylate cyclase 3 [K08043; EC 4.6.1.1]
- adcy3a (103388741): adenylate cyclase type 3 [K08043; EC 4.6.1.1]
- 103384541: adenylate cyclase type 4-like [K08044; EC 4.6.1.1]
- adcy5 (103391879): adenylate cyclase type 5 [K08045; EC 4.6.1.1]
- 103384589: adenylate cyclase type 6-like isoform X1 [K08046; EC 4.6.1.1]
- adcy6 (103385410): adenylate cyclase type 6 [K08046; EC 4.6.1.1]
- adcy7 (103398552): adenylate cyclase type 2 isoform X2 [K08047; EC 4.6.1.1]
- 103380838: adenylate cyclase type 8-like isoform X2 [K08048; EC 4.6.1.1]
- adcy8 (103396830): adenylate cyclase type 8 isoform X1 [K08048; EC 4.6.1.1]
- adcy9a (103384091): adenylate cyclase type 9-like [K08049; EC 4.6.1.1]
- adcy9b (103393051): adenylate cyclase type 9 isoform X1 [K08049; EC 4.6.1.1]
- slc16a10 (103380592): MFS transporter, MCT family, solute carrier family 16 (monocarboxylic acid transporters), member 10 [K08187]
- slc16a2 (103390727): MFS transporter, MCT family, solute carrier family 16 (monocarboxylic acid transporters), member 2 [K08231]
- thrb (103394700): thyroid hormone receptor beta [K08362]
- 103382230: receptor activity-modifying protein 1-like [K08447]
- 103389557: receptor activity-modifying protein 1-like [K08447]
- ramp1 (103392465): receptor activity-modifying protein 1 isoform X2 [K08447]
- 103376926: receptor activity-modifying protein 3-like [K08449]
- lhb (103386947): gonadotropin subunit beta-2-like precursor [K08521]
- cga (103378053): glycoprotein hormones alpha chain precursor [K08522]
- esr1 (103380669): estrogen receptor [K08550]
- esr2a (103381193): estrogen receptor beta-like [K08551]
- esr2b (103382676): estrogen receptor beta isoform X1 [K08551]
- 103382744: estrogen receptor beta-like isoform X1 [K08551]
- appl1 (103386656): DCC-interacting protein 13-alpha [K08733]
- slco1d1 (103382928): solute carrier organic anion transporter family member 1C1-like [K08747]
- agt (103387045): angiotensinogen [K09821]
- 103381659: signal transducer and activator of transcription 5B-like [K11224]
- stat5a (103393172): signal transducer and activator of transcription 5B-like [K11224]
- gucy2cb (103382072): heat-stable enterotoxin receptor-like isoform X1 [K12320; EC 4.6.1.2]
- gucy2ca (103393320): heat-stable enterotoxin receptor isoform X1 [K12320; EC 4.6.1.2]
- npr1a (103393749): atrial natriuretic peptide receptor 1 [K12323; EC 4.6.1.2]
- npr2 (103389042): atrial natriuretic peptide receptor 2-like [K12324; EC 4.6.1.2]
- 103390085: atrial natriuretic peptide receptor 2-like [K12324; EC 4.6.1.2]
- 103393289: atrial natriuretic peptide receptor 2-like [K12324; EC 4.6.1.2]
- calca (103379287): calcitonin gene-related peptide-like isoform X1 [K12332]
- calcb (103379830): calcitonin gene-related peptide 2 isoform X3 [K12332]
- nppa (107989131): natriuretic peptides A-like [K12334]
- nppb (103384830): brain natriuretic peptide-like [K12335]
- nppal (103384829): C-type natriuretic peptide 3-like [K12336]
- nppcl (103387940): C-type natriuretic peptide 1 [K12336]
- nppc (103394056): C-type natriuretic peptide [K12336]
- 103396877: nitric-oxide synthase, brain [K13240; EC 1.14.13.39]
- nos1 (103397851): nitric oxide synthase, brain isoform X2 [K13240; EC 1.14.13.39]
- 103390150: bone morphogenetic protein receptor type-1B-like [K13578; EC 2.7.11.30]
- bmpr1ba (103398158): bone morphogenetic protein receptor type-1B isoform X1 [K13578; EC 2.7.11.30]
- igf2b (103380367): insulin-like growth factor 2 (somatomedin A) [K13769]
- 103388403: solute carrier family 40 (iron-regulated transporter), member 1 [K14685]
- slc40a1 (103392406): solute carrier family 40 (iron-regulated transporter), member 1 [K14685]
- hephl1b (103395105): hephaestin [K14735; EC 1.16.3.1]
- pdyn (103384882): proenkephalin-B [K15840]
- smad5 (103391130): mothers against decapentaplegic homolog 5 [K16790]
- smad9 (103395222): mothers against decapentaplegic homolog 9 [K16791]
- dio2 (103383367): type II thyroxine 5'-deiodinase [K17904; EC 1.21.99.4]
- penka (103396625): proenkephalin-A [K18832]
- prkg3 (103380827): cGMP-dependent protein kinase 1-like [K19477; EC 2.7.11.12]
- prkg2l (103386981): cGMP-dependent protein kinase 2-like [K19477; EC 2.7.11.12]
- prkg2 (103397539): cGMP-dependent protein kinase 2 [K19477; EC 2.7.11.12]
- 103380575: parathyroid hormone-related protein-like [K22608]
- pthlha (103382477): parathyroid hormone-related protein-like isoform X1 [K22608]
- hamp (103388082): hepcidin [K23106]
- ucn1 (103381269): UI-like isoform X1 [K23142]
- pnoca (103379297): prepronociceptin-like isoform X1 [K25696]
- pnocb (103398522): proenkephalin-A-like [K25696]
- 103399575: uncharacterized protein LOC103399575 [K25696]

Name of this pathway: Hormone signaling - Cynoglossus semilaevis (tongue sole)
KEGG pathway csem04081
Class: Environmental Information Processing > Signaling molecules and interaction
